Organism: Azotobacter vinelandii DJ. Proteins placed by automatic annotation (unreviewed entries).

Sub-pathway: (S)-malate from fumarate
Step 1 of 1: fumarate hydratase (EC 4.2.1.2). Genes: fumC (Avin_27180, C1DJX3), fumC (Avin_34880, C1DQK1)
  (S)-malate = fumarate + H2O [RHEA:12460]

Sub-pathway: oxaloacetate from (S)-malate (quinone route)
Step 1 of 1: malate dehydrogenase (quinone) (EC 1.1.5.4). Genes: mqo (Avin_41330, C1DET7), mqo (Avin_04080, C1DJ81)
  (S)-malate + a quinone = a quinol + oxaloacetate [RHEA:46012]

Sub-pathway: isocitrate from oxaloacetate
Step 1 of 2: citrate synthase (unknown stereospecificity) (EC 2.3.3.16); citrate (Si)-synthase (EC 2.3.3.1). Genes: gltA (Avin_29820, C1DM61)
  oxaloacetate + acetyl-CoA + H2O = citrate + CoA + H(+) [RHEA:16845]
Step 1 of 2: citrate synthase (unknown stereospecificity) (EC 2.3.3.16); citrate (Si)-synthase (EC 2.3.3.1); 2-methylcitrate synthase (EC 2.3.3.5). Genes: prpC (Avin_23220, C1DHB5)
  oxaloacetate + acetyl-CoA + H2O = citrate + CoA + H(+) [RHEA:16845]
  propanoyl-CoA + oxaloacetate + H2O = (2S,3S)-2-methylcitrate + CoA + H(+) [RHEA:23780]
Step 2 of 2: aconitate hydratase (EC 4.2.1.3); 2-methylisocitrate dehydratase (EC 4.2.1.99). Genes: acnA (Avin_20040, C1DEM6), acnB (Avin_23470, C1DHE0)
  citrate = D-threo-isocitrate [RHEA:10336]
  (2S,3R)-3-hydroxybutane-1,2,3-tricarboxylate = 2-methyl-cis-aconitate + H2O [RHEA:17941]

Sub-pathway: succinate from succinyl-CoA (ligase route)
Step 1 of 1: succinate--CoA ligase (ADP-forming) (EC 6.2.1.5); succinate--CoA ligase (GDP-forming) (EC 6.2.1.4). Genes: sucC (Avin_29730, C1DM52)
  succinate + ATP + CoA = succinyl-CoA + ADP + phosphate [RHEA:17661]
  GTP + succinate + CoA = succinyl-CoA + GDP + phosphate [RHEA:22120]

Not placed at a step:
Other members. Genes: sdhD (Avin_29800, C1DM59)

Pathway: tricarboxylic acid cycle (carbohydrate metabolism) in Azotobacter vinelandii DJ.
